A KEGG organism pathway
Organism: Halobacillus litoralis (Prokaryotes > Bacteria > Bacilli > Halobacillus)
Derived from the reference map by orthology, which does not show that the pathway is active here.

## Reaction sequence 1
(1) Sulfate <=> Adenylyl sulfate. ATP + Sulfate <=> Diphosphate + Adenylyl sulfate (R00529, EC 2.7.7.4). Catalysed by sulfate adenylyltransferase: sat (HLI_01930).
(2) Adenylyl sulfate => 3'-Phosphoadenylyl sulfate. ATP + Adenylyl sulfate <=> ADP + 3'-Phosphoadenylyl sulfate (R00509, EC 2.7.1.25). Catalysed by adenylylsulfate kinase: cysC (HLI_01925).
(3) 3'-Phosphoadenylyl sulfate => Sulfite. Thioredoxin + 3'-Phosphoadenylyl sulfate <=> Thioredoxin disulfide + Sulfite + Adenosine 3',5'-bisphosphate (R02021, EC 1.8.4.8). Catalysed by phosphoadenosine phosphosulfate reductase: HLI_01935.
(4) Sulfite <=> Hydrogen sulfide. Hydrogen sulfide + 3 NADP+ + 3 H2O <=> Sulfite + 3 NADPH + 3 H+ (R00858, EC 1.8.1.2). Catalysed by sulfite reductase (NADPH) flavoprotein alpha-component: HLI_01900; sulfite reductase (NADPH) hemoprotein beta-component: HLI_01895.

## Reaction sequence 2
(1) L-Serine => O-Acetyl-L-serine. L-Serine + Acetyl-CoA <=> O-Acetyl-L-serine + CoA (R00586, EC 2.3.1.30). Catalysed by serine O-acetyltransferase: cysE (HLI_11005).
(2) O-Acetyl-L-serine + Hydrogen sulfide => L-Cysteine. O-Acetyl-L-serine + Hydrogen sulfide <=> L-Cysteine + Acetate (R00897, EC 2.5.1.47). Catalysed by cysteine synthase: cysK (HLI_11155), cysK (HLI_13715), HLI_20985.

## Further reactions
* Thiosulfate => Tetrathionate. 2 Thiosulfate + Decylubiquinone <=> Tetrathionate + Decylubiquinol (R07177, EC 1.8.5.2). Catalysed by thiosulfate dehydrogenase (quinone) large subunit: HLI_02835.
* 3'-Phosphoadenylyl sulfate => Adenylyl sulfate. 3'-Phosphoadenylyl sulfate + H2O <=> Adenylyl sulfate + Orthophosphate (R00508, EC 3.1.3.7). Catalysed by bifunctional oligoribonuclease and PAP phosphatase NrnA: HLI_17910.
* O-Succinyl-L-homoserine + Hydrogen sulfide => Succinate + L-Homocysteine. O-Succinyl-L-homoserine + Hydrogen sulfide <=> L-Homocysteine + Succinate (R01288, EC 2.5.1.48). Catalysed by cystathionine gamma-synthase: HLI_10230, HLI_13345.
* L-Homocysteine => Hydrogen sulfide. L-Homocysteine + H2O <=> Hydrogen sulfide + Ammonia + 2-Oxobutanoate (R01283, EC 4.4.1.2). Catalysed by cystathionine gamma-lyase / homocysteine desulfhydrase: HLI_06375.
* L-Homoserine => O-Succinyl-L-homoserine. Succinyl-CoA + L-Homoserine <=> CoA + O-Succinyl-L-homoserine (R01777, EC 2.3.1.46). Catalysed by homoserine O-acetyltransferase/O-succinyltransferase: HLI_13810.
* Alkanesulfonate => Sulfite. Alkanesulfonate + Reduced FMN + Oxygen <=> Aldehyde + FMN + Sulfite + H2O (R07210, EC 1.14.14.5). Catalysed by FMN reductase: HLI_09775.
* Methanesulfonic acid => Sulfite. Methanesulfonic acid + Reduced FMN + Oxygen <=> FMN + Sulfite + H2O + Formaldehyde (R10206, EC 1.14.14.34, 1.14.14.5). Catalysed by FMN reductase: HLI_09775.

## Other genes on the map
* HLI_06340: sulfonate transport system substrate-binding protein [K15553]
* HLI_06345: sulfonate transport system permease protein [K15554]
* HLI_06350: nitrate/sulfonate/bicarbonate ABC transporter ATP-binding protein [K15555; EC 7.6.2.14]

This pathway is Sulfur metabolism - Halobacillus litoralis.
KEGG pathway hli00920
Class: Metabolism > Energy metabolism

## Modules complete in this genome
* Cysteine biosynthesis, serine => cysteine (M00021)
* Assimilatory sulfate reduction, sulfate => H2S (M00176)
